# Ubiquinone and other terpenoid-quinone biosynthesis - Haemophilus influenzae 10810 (serotype b)
KEGG pathway hiu00130
Organism: Haemophilus influenzae 10810 (serotype b) (Prokaryotes > Bacteria > other Gammaproteobacteria > Haemophilus)
Projected from a reference pathway through KEGG orthologs, so not all of it need apply to this organism.
Class: Metabolism > Metabolism of cofactors and vitamins

Ubiquinone (UQ), also called coenzyme Q, and plastoquinone (PQ) are electron carriers in oxidative phosphorylation and photosynthesis, respectively. The quinoid nucleus of ubiquinone is derived from the shikimate pathway; 4-hydroxybenzoate is directly formed from chorismate in bacteria, while it can be formed from either chorismate or tyrosine in yeast. The following biosynthesis of terpenoid moiety involves reactions of prenylation, decarboxylation, and three hydroxylations alternating with three methylations. The order of these reactions are somewhat different between bacteria and yeast. Phylloquinone (vitamin K1), menaquinone (vitamin K2), and tocopherol (vitamin E) are fat-soluble vitamins. Phylloquinone is a compound present in all photosynthetic plants serving as a cofactor for photosystem I-mediated electron transport. Menaquinone is an obligatory component of the electron-transfer pathway in bacteria.

[Menaquinone biosynthesis, chorismate (+ polyprenyl-PP) => menaquinol (module M00116, partly present)]
1) Chorismate <=> Isochorismate (R01717, EC 5.4.4.2). Catalysed by menaquinone-specific isochorismate synthase: HIB_04020.
2) Isochorismate => 2-Succinyl-5-enolpyruvyl-6-hydroxy-3-cyclohexene-1-carboxylate. Isochorismate + 2-Oxoglutarate <=> 2-Succinyl-5-enolpyruvyl-6-hydroxy-3-cyclohexene-1-carboxylate + CO2 (R08165, EC 2.2.1.9). Catalysed by 2-succinyl-5-enolpyruvyl-6-hydroxy-3-cyclohexene-1-carboxylate synthase: HIB_04010.
3) 2-Succinyl-5-enolpyruvyl-6-hydroxy-3-cyclohexene-1-carboxylate => (1R,6R)-6-Hydroxy-2-succinylcyclohexa-2,4-diene-1-carboxylate. 2-Succinyl-5-enolpyruvyl-6-hydroxy-3-cyclohexene-1-carboxylate <=> (1R,6R)-6-Hydroxy-2-succinylcyclohexa-2,4-diene-1-carboxylate + Pyruvate (R08166, EC 4.2.99.20). Catalysed by 2-succinyl-6-hydroxy-2,4-cyclohexadiene-1-carboxylate synthase: HIB_04000.
4) (1R,6R)-6-Hydroxy-2-succinylcyclohexa-2,4-diene-1-carboxylate => 2-Succinylbenzoate. 2-Succinylbenzoate + H2O <=> (1R,6R)-6-Hydroxy-2-succinylcyclohexa-2,4-diene-1-carboxylate (R04031, EC 4.2.1.113). Catalysed by o-succinylbenzoate synthase: HIB_11070.
5) 2-Succinylbenzoate => 2-Succinylbenzoyl-CoA. ATP + 2-Succinylbenzoate + CoA <=> AMP + Diphosphate + 2-Succinylbenzoyl-CoA (R04030, EC 6.2.1.26). Catalysed by o-succinylbenzoate---CoA ligase: HIB_02460.
6) 2-Succinylbenzoyl-CoA <=> 1,4-Dihydroxy-2-naphthoyl-CoA. 2-Succinylbenzoyl-CoA <=> 1,4-Dihydroxy-2-naphthoyl-CoA + H2O (R07263, EC 4.1.3.36). Catalysed by naphthoate synthase: HIB_11060.
7) 1,4-Dihydroxy-2-naphthoyl-CoA => 1,4-Dihydroxy-2-naphthoate. 1,4-Dihydroxy-2-naphthoyl-CoA + H2O <=> 1,4-Dihydroxy-2-naphthoate + CoA (R07262, EC 3.1.2.28). Catalysed by 1,4-dihydroxy-2-naphthoyl-CoA hydrolase: HIB_13190.
8) 1,4-Dihydroxy-2-naphthoate + all-trans-Polyprenyl diphosphate => Demethylmenaquinol. all-trans-Polyprenyl diphosphate + 1,4-Dihydroxy-2-naphthoate <=> Demethylmenaquinol + Diphosphate + CO2 (R10757, EC 2.5.1.74). Catalysed by 1,4-dihydroxy-2-naphthoate polyprenyltransferase: HIB_06350.
9) Demethylmenaquinol => Menaquinol. Reaction R09736. No gene is listed for this step.

[Further reactions]
Phylloquinone => Phylloquinol. Phylloquinone + NADH + H+ <=> Phylloquinol + NAD+ (R03816, EC 1.6.5.2). Catalysed by NAD(P)H dehydrogenase (quinone): HIB_17020.
Menaquinone => Menaquinol. Menaquinone + H+ + NADH <=> Menaquinol + NAD+ (R02964, EC 1.6.5.2). Catalysed by NAD(P)H dehydrogenase (quinone): HIB_17020.

[Compounds on the reference map, across all species]
L-Tyrosine; 4-Hydroxybenzoate; p-Coumaroyl-CoA; Chorismate; Geranyl diphosphate; Geranylgeranyl diphosphate; Ubiquinol; Ubiquinone; trans-Cinnamate; Homogentisate; 4-Coumarate; Menaquinone; Isochorismate; 3-(4-Hydroxyphenyl)pyruvate; Phylloquinone; alpha-Tocopherol; gamma-Tocopherol; 2-Succinylbenzoate; 4-Hydroxybenzoyl-CoA; 2-Succinylbenzoyl-CoA; Phylloquinol; 1,4-Dihydroxy-2-naphthoate; (R)-3-(4-Hydroxyphenyl)lactate; 4-(beta-D-Glucosyloxy)benzoate; all-trans-Nonaprenyl diphosphate; Phytyl diphosphate; 2-Polyprenylphenol; (1R,6R)-6-Hydroxy-2-succinylcyclohexa-2,4-diene-1-carboxylate; Menaquinol; all-trans-Polyprenyl diphosphate; 4-Hydroxy-3-polyprenylbenzoate; Vitamin K1 epoxide; Spirodilactone; Geranylhydroquinone; 2-Phytyl-1,4-naphthoquinone; delta-Tocopherol; beta-Tocopherol; alpha-Tocotrienol; beta-Tocotrienol; gamma-Tocotrienol; delta-Tocotrienol; 1,4-Dihydroxy-2-naphthoyl-CoA; 2-Methyl-6-phytylquinol; 2,3-Dimethyl-5-phytylquinol; 2-Succinyl-5-enolpyruvyl-6-hydroxy-3-cyclohexene-1-carboxylate; Plastoquinol-9; Futalosine; Dehypoxanthine futalosine; Cyclic dehypoxanthine futalosine; 1,4-Dihydroxy-6-naphthoate; Shikonin; 2-Polyprenyl-6-hydroxyphenol; 2-Polyprenyl-6-methoxyphenol; 3,4-Dihydroxy-5-polyprenylbenzoate; 3-Methoxy-4-hydroxy-5-polyprenylbenzoate; 2-Polyprenyl-3-methyl-6-methoxy-1,4-benzoquinone; 2-Polyprenyl-3-methyl-5-hydroxy-6-methoxy-1,4-benzoquinone; 2-Methyl-6-solanyl-1,4-benzoquinol; Geranyl-hydroxybenzoate; 3''-Hydroxy-geranylhydroquinone; Deoxyshikonin; Dihydroechinofuran; Dihydroshikonofuran; Demethylmenaquinol; 2-Methoxy-6-all-trans-polyprenyl-1,4-benzoquinol; 5-Methoxy-2-methyl-3-(all-trans-polyprenyl)benzene-1,4-diol; 2,3-Epoxymenaquinone; 6-Geranylgeranyl-2-methylbenzene-1,4-diol; 6-Geranylgeranyl-2,3-dimethylbenzene-1,4-diol; 3-[(1-Carboxyvinyl)oxy]benzoate; 6-Amino-6-deoxyfutalosine; Demethylphylloquinol; 3-Demethylubiquinol; 2-Carboxy-1,4-naphthoquinone

[Related pathways]
Oxidative phosphorylation; Phenylalanine, tyrosine and tryptophan biosynthesis; Terpenoid backbone biosynthesis
